Organism: Pseudoxanthomonas taiwanensis J19. Proteins placed by automatic annotation (unreviewed entries).

Member: aldose 1-epimerase (EC 5.1.3.3). Genes: L613_006600000050 (A0A562D664)
  alpha-D-glucose = beta-D-glucose [RHEA:10264]

Pathway: hexose metabolism (carbohydrate metabolism) in Pseudoxanthomonas taiwanensis J19.
